Pathway: ECM-receptor interaction - Pangasianodon hypophthalmus (striped catfish)
KEGG pathway phyp04512
Organism: Pangasianodon hypophthalmus (striped catfish) (Eukaryotes > Animals > Fishes > Siluriformes)
Genes are placed on KEGG's reference pathway by orthology. The organism may not use every step.
Class: Environmental Information Processing > Signaling molecules and interaction

Interactions and regulation (reference wiring, genes placed by orthology)
Key: -> activation, -| inhibition, => induced expression, =| repressed expression, --- binding, -+- dissociation, ..> indirect effect, -/- lost interaction, ... state change.
col1a1b group (col1a1b, col1a1a, col1a2, col2a1a, col4a2, col4a1, col4a5, col4a6, col4a4, col4a3, col6a1, col6a3, col6a2, 113546386 [COL4A], 113546387 [COL4A], 113524673 [COL6A], 113526514 [COL6A], 113526515 [COL6A], 113526658 [COL6A], 113541991 [COL6A]) -> the complex of itgb1a/113543105 [ITGB1] + itga1
lamc1 group (lamc1, lamb1a, lamb1b, lama1, lama2, lama3, lama5, lama4, lamb2l, lamb2, lamb3, lamb4, lamc2, lamc3) -> the complex of itgb1a/113543105 [ITGB1] + itga1
col1a1b group -> the complex of itga2.2 + itgb1a/113543105 [ITGB1]
lamc1 group -> the complex of itga2.2 + itgb1a/113543105 [ITGB1]
fn1a -> the complex of itga8 + itgb1a/113543105 [ITGB1]
vtna/vtnb -> the complex of itga8 + itgb1a/113543105 [ITGB1]
tncb group (tncb, tnr, tnn, tnxba, 113524928 [TN]) -> the complex of itga8 + itgb1a/113543105 [ITGB1]
the complex of npnta/113530267 [NPNT] + frem1b group (frem1b, frem2b, frem1a, frem2a) + fras1 -> the complex of itga8 + itgb1a/113543105 [ITGB1]
vtna/vtnb -> the complex of itgav + itgb3b/itgb3a
fn1a -> the complex of itgav + itgb3b/itgb3a
vwf -> the complex of itgav + itgb3b/itgb3a
col1a1b group -> cd44b
cd44b is linked to Hyaluronic acid via Hyaluronic acid
fn1a -> cd44b
lamc1 group -> cd44b
col1a1b group -> sdc1/sdc4
fn1a -> sdc1/sdc4
chad -> the complex of itga2.2 + itgb1a/113543105 [ITGB1]
lamc1 group -> the complex of itga3b/itga3a + itgb1a/113543105 [ITGB1]
reln -> the complex of itga3b/itga3a + itgb1a/113543105 [ITGB1]
thbs1 group (thbs1, thbs1b, thbs2b, thbs4b, comp, thbs4a, thbs3a, thbs3b, thbs2a) -> the complex of itga3b/itga3a + itgb1a/113543105 [ITGB1]
col1a1b group -> the complex of itga3b/itga3a + itgb1a/113543105 [ITGB1]
tncb group -> the complex of itga9 + itgb1a/113543105 [ITGB1]
col1a1b group -> the complex of itga9 + itgb1a/113543105 [ITGB1]
lamc1 group -> the complex of itga9 + itgb1a/113543105 [ITGB1]
tncb group -> the complex of itgav + itgb3b/itgb3a
thbs1 group -> the complex of itgav + itgb3b/itgb3a
vtna/vtnb -> the complex of itga2b + itgb3b/itgb3a
fn1a -> the complex of itga2b + itgb3b/itgb3a
vwf -> the complex of itga2b + itgb3b/itgb3a
thbs1 group -> the complex of itga2b + itgb3b/itgb3a
thbs1 group -> sdc1/sdc4
tncb group -> sdc1/sdc4
lamc1 group -> sv2a group (sv2a, sv2ba, sv2ca, sv2bb, 113535383 [SV2])
fn1a -> the complex of itga3b/itga3a + itgb1a/113543105 [ITGB1]
fn1a -> the complex of itga4 + itgb1a/113543105 [ITGB1]
col1a1b group -> the complex of itga10 + itgb1a/113543105 [ITGB1]
col1a1b group -> the complex of itga11b/itga11a + itgb1a/113543105 [ITGB1]
fn1a -> the complex of itgav + itgb1a/113543105 [ITGB1]
vtna/vtnb -> the complex of itgav + itgb5
fn1a -> the complex of itgb6 + itgav
thbs1 group -> cd36
vwf -> the complex of gp9 + gp1bb + 113525449 [GP1BA] + 113547068 [GP5]
fn1a -> the complex of itga5 + itgb1a/113543105 [ITGB1]
lamc1 group -> the complex of itga6a/itga6b/113542800 [ITGA6] + itgb1a/113543105 [ITGB1]
vtna/vtnb -> the complex of itgav + itgb1a/113543105 [ITGB1]
113525303 [DSPP] -> the complex of itgav + itgb1a/113543105 [ITGB1]
tncb group -> the complex of itgb6 + itgav
col1a1b group -> the complex of itgb8 + itgav
fn1a -> the complex of itgb8 + itgav
lamc1 group -> the complex of itgb8 + itgav
113525303 [DSPP] -> the complex of itgb6 + itgav
lamc1 group -> dag1/113533168 [DAG1]
agrn -> dag1/113533168 [DAG1]
hspg2 -> dag1/113533168 [DAG1]
lamc1 group -> itgb1a/113543105 [ITGB1]
fn1a -> the complex of itga4 + itgb7
vtna/vtnb -> the complex of itgb8 + itgav
lamc1 group -> the complex of itgb4 + itga6a/itga6b/113542800 [ITGA6]
hmmr is linked to Hyaluronic acid via Hyaluronic acid

Genes
vwf (113526338): von Willebrand factor [K03900]
thbs2b (113527559): thrombospondin-2-like [K04659]
thbs4b (113535788): thrombospondin-4-B [K04659]
comp (113535794): cartilage oligomeric matrix protein [K04659]
thbs4a (113537015): thrombospondin-4-B-like isoform X1 [K04659]
thbs3a (113542555): thrombospondin-3 [K04659]
thbs3b (113543811): thrombospondin-3b-like [K04659]
thbs2a (113544301): thrombospondin-2-like [K04659]
lamc1 (113540267): laminin, gamma 1 [K05635]
lamb1a (113529788): laminin, beta 1 [K05636]
lamb1b (113532068): laminin, beta 1 [K05636]
lama1 (113526878): laminin, alpha 1/2 [K05637]
lama2 (113536689): laminin, alpha 1/2 [K05637]
fn1a (113524456): fibronectin-like isoform X1 [K05717]
itgb1a (113526587): integrin beta-1-like isoform X1 [K05719]
113543105: integrin beta-1-like isoform X1 [K05719]
col1a1b (113527704): collagen alpha-1(I) chain-like isoform X1 [K06236]
col1a1a (113528288): collagen alpha-1(I) chain-like isoform X1 [K06236]
col1a2 (113536150): collagen alpha-2(I) chain isoform X1 [K06236]
col4a2 (113524018): collagen alpha-2(IV) chain isoform X1 [K06237]
col4a1 (113524036): collagen alpha-1(IV) chain [K06237]
col4a5 (113540097): collagen alpha-5(IV) chain isoform X1 [K06237]
col4a6 (113540158): collagen alpha-6(IV) chain isoform X1 [K06237]
col4a4 (113544650): collagen alpha-4(IV) chain-like isoform X1 [K06237]
col4a3 (113544652): collagen alpha-5(IV) chain-like isoform X1 [K06237]
113546386: collagen alpha-4(IV) chain-like isoform X1 [K06237]
113546387: collagen alpha-5(IV) chain-like isoform X1 [K06237]
113524673: collagen alpha-3(VI) chain-like [K06238]
113526514: collagen alpha-6(VI) chain-like [K06238]
113526515: collagen alpha-6(VI) chain-like [K06238]
113526658: collagen alpha-4(VI) chain-like [K06238]
col6a1 (113526793): collagen alpha-1(VI) chain [K06238]
col6a3 (113529892): collagen alpha-3(VI) chain isoform X1 [K06238]
113541991: collagen alpha-4(VI) chain-like [K06238]
col6a2 (113542666): collagen alpha-2(VI) chain isoform X1 [K06238]
lama3 (113526350): laminin, alpha 3/5 [K06240]
lama5 (113530582): laminin, alpha 3/5 [K06240]
lama3 (113540076): laminin, alpha 3/5 [K06240]
lama4 (113525660): laminin, alpha 4 [K06241]
lamb2l (113530758): laminin, beta 2 [K06243]
lamb2 (113530759): laminin, beta 2 [K06243]
lamb3 (113525224): laminin, beta 3 [K06244]
lamb4 (113529440): laminin, beta 4 [K06245]
lamc2 (113539759): laminin, gamma 2 [K06246]
lamc3 (113531361): laminin, gamma 3 [K06247]
chad (113527447): chondroadherin [K06248]
reln (113537961): reelin [K06249; EC 3.4.21.-]
vtna (113539164): vitronectin-like [K06251]
vtnb (113541533): vitronectin [K06251]
113524928: tenascin-like [K06252]
tncb (113537050): tenascin isoform X1 [K06252]
tnr (113540258): tenascin-R isoform X1 [K06252]
tnn (113540661): tenascin-N [K06252]
tnxba (113542290): tenascin-like [K06252]
agrn (113530416): agrin [K06254]
hspg2 (113530313): basement membrane-specific heparan sulfate proteoglycan core protein [K06255]
cd44b (113529852): CD44 antigen [K06256]
sdc1 (113538930): syndecan-1 [K06257]
sv2a (113532894): synaptic vesicle glycoprotein 2A [K06258]
113535383: synaptic vesicle glycoprotein 2C-like [K06258]
sv2ba (113536598): synaptic vesicle glycoprotein 2B-like [K06258]
sv2ca (113537214): synaptic vesicle glycoprotein 2C isoform X1 [K06258]
sv2bb (113546660): synaptic vesicle glycoprotein 2B-like [K06258]
cd36 (113523905): platelet glycoprotein 4 [K06259]
113547068: platelet glycoprotein V-like [K06260]
113525449: platelet glycoprotein Ib alpha chain-like [K06261]
gp1bb (113524485): platelet glycoprotein Ib beta chain [K06262]
gp9 (113545607): platelet glycoprotein IX-like [K06263]
113533168: dystroglycan 1 [K06265]
dag1 (113538009): dystroglycan 1 [K06265]
hmmr (113528686): hyaluronan mediated motility receptor-like isoform X1 [K06267]
itga2b (113528575): integrin alpha-IIb isoform X1 [K06476]
itga1 (113544054): integrin alpha-1 [K06480]
itga2.2 (113543990): integrin alpha-2 [K06481]
itga3b (113527738): integrin alpha-3-like [K06482]
itga3a (113528239): integrin alpha-3-like [K06482]
itga4 (113547042): integrin alpha-4 isoform X1 [K06483]
itga5 (113530454): integrin alpha-5 [K06484]
itga6a (113526262): integrin alpha-6 isoform X1 [K06485]
itga6b (113537491): integrin alpha-6-like isoform X1 [K06485]
113542800: integrin alpha-6-like isoform X1 [K06485]
itgav (113525923): integrin alpha-V-like [K06487]
itgb3b (113527252): integrin beta-3-like isoform X1 [K06493]
itgb3a (113528642): integrin beta-3-like [K06493]
itgb4 (113525460): integrin beta-4-like [K06525]
itga8 (113532824): integrin alpha-8 [K06584]
itga9 (113541975): integrin alpha-9 isoform X1 [K06585]
itga10 (113542341): integrin alpha-10 [K06586]
itga11b (113530205): integrin alpha-11-like [K06587]
itga11a (113541018): integrin alpha-11 [K06587]
itgb5 (113525974): integrin beta-5 [K06588]
itgb6 (113533143): integrin beta-6 [K06589]
itgb7 (113545835): integrin beta-7 [K06590]
itgb8 (113536278): integrin beta-8 [K06591]
113530267: nephronectin [K06824]
npnta (113541659): nephronectin [K06824]
sdc4 (113530509): syndecan 4 [K16338]
thbs1 (113530102): thrombospondin-1 [K16857]
thbs1b (113531877): thrombospondin-1-like [K16857]
col2a1a (113527853): collagen alpha-1(II) chain isoform X1 [K19719]
fras1 (113536989): extracelluar matrix protein FRAS1 [K23379]
frem1b (113526488): FRAS1-related extracelluar matrix protein 1/2 [K23380]
frem2b (113539199): FRAS1-related extracelluar matrix protein 1/2 [K23380]
frem1a (113539794): FRAS1-related extracelluar matrix protein 1/2 [K23380]
frem2a (113543660): FRAS1-related extracelluar matrix protein 1/2 [K23380]
113525303: dentin sialophosphoprotein [K23573]
